ammonia assimilation cycle I

Organism: Cajanus Cajan
Source: PigeonpeaCyc enzyme list, placed on PMN pathways by enzyme name (computationally predicted pathway/genome database)

Reaction steps:
[L-glutamine biosynthesis I]
1. ammonium + L-glutamate + ATP => H+ + L-glutamine + ADP + phosphate (EC 6.3.1.2; GLUTAMINESYN-RXN)
   enzyme: glutamine synthetase, encoded by CAJAN_19601.1, CAJAN_38476.1, CAJAN_05277.1, CAJAN_06224.1, CAJAN_06232.1, CAJAN_06237.1, CAJAN_38610.1
[L-glutamate biosynthesis IV]
2. L-glutamine + 2-oxoglutarate + NADH + H+ => 2 L-glutamate + NAD+ (EC 1.4.1.14; GLUTAMATE-SYNTHASE-NADH-RXN)
   enzyme: glutamate synthase, encoded by CAJAN_08831.1, CAJAN_04622.1

Genes (9): CAJAN_19601.1, CAJAN_38476.1, CAJAN_05277.1, CAJAN_06224.1, CAJAN_06232.1, CAJAN_06237.1, CAJAN_38610.1, CAJAN_08831.1, CAJAN_04622.1

Identifier: PWY-6963
Synonyms: GS/GOGAT pathway
Pathway class: Ammonia Assimilation
Part of: superpathway of ammonia assimilation (plants)
Sub-pathways: L-glutamine biosynthesis I; L-glutamate biosynthesis IV
Evidence in the reference record: computational

Summary (from the reference record of this pathway):
The primary nitrogen assimilation routes in photosynthetic eukaryotes and prokaryotes are nitrogen fixation, nitrate assimilation, and ammonia assimilation. Ammonia is liberated by photorespiration, protein and amino acid metabolism, and the breakdown of nitrogen transport compounds. The rate of ammonia generation during photorespiration is about 10 times the rate of nitrate assimilation. The ammonia released from photorespiration is immediately re-assimilated via the ammonia assimilation cycle. The net result of this cycle is the conversion of one molecule of ammonia to one molecule of glutamate at the expense of one ATP molecule. The pathway includes two steps catalyzed by glutamine synthetase (GS) and glutamate synthase (also known as glutamine oxoglutarate aminotansferase or GOGAT), and thus is often referred to as the GS/GOGAT pathway. Two types of GOGAT are known in photosynthetic organisms - NADH-dependent, and ferredoxin-dependent. NADH-GOGAT is found in the nucleus of vascular plants, fungi, and diatoms. The ferredoxin-dependent enzyme is only found in Cyanobacteria and photosynthetic eukaryotes (see ammonia assimilation cycle II). An NADPH-dependent version of GOGAT is found in non-photosynthetic bacteria and archaea (see ammonia assimilation cycle III).
